Translation factors in Candidatus Paceibacterota bacterium

Genome GCA_030583745.1 (Other_Bacteria); 10 of 21 orthologous groups present.

- TufA, Translation elongation factor EF-Tu, a GTPase (COG0050): QY304_03230 (WKZ26379.1, 396 aa)
- Pth, Peptidyl-tRNA hydrolase (COG0193; EC 3.1.1.29): QY304_01760 (WKZ26804.1, 195 aa)
- PrfA, Protein chain release factor RF1 (COG0216): QY304_00195 (WKZ26513.1, 320 aa)
- Efp, Translation elongation factor P (EF-P)/translation initiation factor 5A (eIF-5A) (COG0231): QY304_02365 (WKZ26221.1, 187 aa)
- Tsf, Translation elongation factor EF-Ts (COG0264): QY304_00205 (WKZ26515.1, 192 aa)
- InfC, Translation initiation factor IF-3 (COG0290): QY304_03380 (WKZ26408.1, 170 aa)
- InfA, Translation initiation factor IF-1 (COG0361): QY304_01355 (WKZ26731.1, 72 aa)
- FusA, Translation elongation factor EF-G, a GTPase (COG0480): QY304_03225 (WKZ26378.1, 712 aa)
- InfB, Translation initiation factor IF-2, a GTPase (COG0532): QY304_01645 (WKZ26785.1, 507 aa)
- PrfB, Protein chain release factor PrfB (COG1186): QY304_03705 (WKZ26466.1, 302 aa)
Not found in this genome: SUI1 (COG0023), SUI2 (COG1093), GCD2 (COG1184), eRF1 (COG1503), GCD7 (COG1601), TIF6 (COG1976), EFB1 (COG2092), SelB (COG3276), PrfC (COG4108), TEF1 (COG5256), GCD11 (COG5257)
